3-deoxy-D-manno-octulosonate biosynthesis in Bacteroides coprosuis DSM 18011

Class: Carbohydrate biosynthesis. Proteins placed by automatic annotation (unreviewed entries).

Sub-pathway: 3-deoxy-D-manno-octulosonate from D-ribulose 5-phosphate
Step 2 of 3: 3-deoxy-8-phosphooctulonate synthase (EC 2.5.1.55). Genes: Bcop_1046 (F3ZTM2)
  D-arabinose 5-phosphate + phosphoenolpyruvate + H2O = 3-deoxy-alpha-D-manno-2-octulosonate-8-phosphate + phosphate [RHEA:14053]
